Reactions with no subsystem in Colwellia chukchiensis CGMCC1 9127
Subsystem of EMBL GEMs Colwellia chukchiensis CGMCC1 9127, a genome-scale metabolic model of Colwellia chukchiensis CGMCC1 9127. It holds 17 reactions and 13 genes.

1. 3 hydroxyacyl CoA dehydratase  3 hydroxydodecanoyl CoA (ECOAH5_2)
   (S)-3-Hydroxydodecanoyl-CoA <-> H2O + Trans Dodec 2 enoyl CoA  (cytosol)
   Genes: WP_085284180.1

2. NAD(P)H-flavin oxidoreductase (FLDO), EC 1.5.1.39
   Reduced FMN + NADP+ -> FMN + H+ + NADPH  (cytosol)
   Genes: WP_085284971.1

3. Flavodoxin reductase (NADPH) (FLDR), EC 1.19.1.1, 1.19.1.
   H+ + NADPH + Flavodoxin (oxidized) - obsolete -> NADP+ + Flavodoxin (reduced) - obsolete  (cytosol)
   Genes: (WP_085283915.1 and WP_085284811.1) or (WP_085284811.1 and WP_085285392.1)

4. Glutaredoxin reductase (GRXR), EC 1.8.4.2
   Glutaredoxin (oxidized) + 2 Reduced glutathione -> Glutaredoxin (reduced) + Oxidized glutathione  (cytosol)
   Genes: WP_085283950.1 or WP_085286060.1

5. SCYSSL (SCYSSL_1)
   2 Reduced glutathione + S-Sulfo-L-cysteine <-> L-Cysteine + Oxidized glutathione + H+ + Sulfite  (cytosol)

6. Biomass reaction (Growth)
   0.000215957 10-Formyltetrahydrofolate + 0.497466 L-Alanine + 0.000215957 S-Adenosyl-L-methionine + 0.286451 L-Arginine + 0.233442 L-Asparagine + 0.233442 L-Aspartate + 52.4155 ATP + 0.00504062 Calcium + 0.00504062 Chloride + 0.000557809 CoA + 9.68419e-05 Co2+ + 0.129292 CTP + 0.000686609 Cu2+ + 0.0886878 L-Cysteine + 0.0253397 DATP + 0.0261638 DCTP + 0.0261638 DGTP + 0.0253397 DTTP + 0.000215957 FAD + 0.00650293 Fe2+ + 0.00756142 Fe3+ + 0.254849 L-Glutamine + 0.254849 L-Glutamate + 0.59329 Glycine + 0.208303 GTP + 47.0666 H2O + 0.0917461 L-Histidine + 0.281354 L-Isoleucine + 0.189029 Potassium + 0.436303 L-Leucine + 0.332324 L-Lysine + 0.148832 L-Methionine + 0.00840103 Magnesium + 0.000215957 5,10-Methylenetetrahydrofolate + 0.000669178 Mn2+ + 9.68419e-05 Menaquinol 8 + 0.00177318 NAD+ + 0.000432883 NADP+ + 0.179414 L-Phenylalanine + 0.214074 L-Proline + 0.000215957 Pyridoxal 5'-phosphate + 0.000215957 Riboflavin + 0.208977 L-Serine + 0.004201 Sulfate + 0.000215957 5,6,7,8-Tetrahydrofolate + 0.000215957 Thiamine diphosphate + 0.245675 L-Threonine + 0.0550478 L-Tryptophan + 0.133541 L-Tyrosine + 0.0968419 Undecaprenyl-diphospho-N-acetylmuramoyl-(N-acetylglucosamine)-L-ala-D-glu-meso-2,6-diaminopimeloyl-D-ala-D-ala + 0.139553 UTP + 0.409798 L-Valine + 0.000330231 Zinc -> 52.2462 ADP + 52.2462 H+ + 52.242 Phosphate + 0.749462 Diphosphate  (cytosol)

7. Glutathione peroxidase (GTHPe_1)
   Oxidized glutathione + 2 H2O <-> 2 Reduced glutathione + Hydrogen peroxide  (extracellular space)
   Genes: WP_085285770.1

8. 2-hydroxyhepta-2,4-diene-1,7-dioate isomerase (HHDDI_1)
   2-Hydroxyhepta-2-4-dienedioate <-> 2-Oxohept-3-ene-1,7-dioate  (cytosol)

9. Acetohydroxy acid isomeroreductase (KARA1i), EC 1.1.1.86
   (S)-2-Acetolactate + H+ + NADPH -> (R)-2,3-Dihydroxy-3-methylbutanoate + NADP+  (cytosol)
   Genes: WP_085286017.1

10. 3-ketoacyl-CoA thiolase (KAT2), EC 2.3.1.9
   3-Oxohexanoyl-CoA + CoA -> Acetyl-CoA + Butanoyl-CoA  (cytosol)
   Genes: WP_085282549.1 or WP_085284939.1 or WP_085285528.1

11. Hydroxymethylglutaryl CoA synthase (ir) (HMGCOASi), EC 2.3.3.10
   Acetoacetyl-CoA + Acetyl-CoA + H2O -> CoA + H+ + Hydroxymethylglutaryl CoA  (cytosol)

12. 3-ketoacyl-CoA thiolase (KAT3), EC 2.3.1.9
   3-Oxooctanoyl-CoA + CoA -> Acetyl-CoA + Hexanoyl-CoA (n-C6:0CoA)  (cytosol)
   Genes: WP_085282549.1 or WP_085284939.1

13. 3-ketoacyl-CoA thiolase (KAT4), EC 2.3.1.9
   3-Oxodecanoyl-CoA + CoA -> Acetyl-CoA + Octanoyl-CoA (n-C8:0CoA)  (cytosol)
   Genes: WP_085282549.1 or WP_085284939.1

14. 3-ketoacyl-CoA thiolase (KAT5), EC 2.3.1.9
   3-Oxododecanoyl-CoA + CoA -> Acetyl-CoA + Decanoyl-CoA (n-C10:0CoA)  (cytosol)
   Genes: WP_085282549.1 or WP_085284939.1

15. 3-ketoacyl-CoA thiolase (KAT6), EC 2.3.1.9
   3-Oxotetradecanoyl-CoA + CoA -> Acetyl-CoA + Dodecanoyl-CoA (n-C12:0CoA)  (cytosol)
   Genes: WP_085282549.1 or WP_085284939.1

16. 3-ketoacyl-CoA thiolase (KAT7), EC 2.3.1.9
   3-Oxohexadecanoyl-CoA + CoA -> Acetyl-CoA + Tetradecanoyl-CoA (n-C14:0CoA)  (cytosol)
   Genes: WP_085282549.1 or WP_085284939.1

17. Succinyldiaminopimelate transaminase (SDPTAi), EC 2.6.1.17
   L-Glutamate + N-Succinyl-2-L-amino-6-oxoheptanedioate -> 2-Oxoglutarate + N-Succinyl-LL-2,6-diaminoheptanedioate  (cytosol)
   Genes: WP_085285518.1